A KEGG organism pathway
Organism: Pigmentiphaga sp. H8 (Prokaryotes > Bacteria > Betaproteobacteria > Pigmentiphaga)
Derived from the reference map by orthology, which does not show that the pathway is active here.

## Reactions
- UDP-glucose <=> UDP-glucuronate. UDP-glucose + H2O + 2 NAD+ <=> UDP-glucuronate + 2 NADH + 2 H+ (R00286, EC 1.1.1.22). Catalysed by UDPglucose 6-dehydrogenase: EGT29_04145, EGT29_11265.
- Xylitol <=> D-Xylulose. Xylitol + NAD+ <=> D-Xylulose + NADH + H+ (R01896, EC 1.1.1.14). Catalysed by L-iditol 2-dehydrogenase: EGT29_21860.
- D-Glucose 1-phosphate => UDP-glucose. UTP + D-Glucose 1-phosphate <=> Diphosphate + UDP-glucose (R00289, EC 2.7.7.9). Catalysed by UTP--glucose-1-phosphate uridylyltransferase: galU (EGT29_04875).
- 2,5-Dioxopentanoate => 2-Oxoglutarate. 2,5-Dioxopentanoate + NAD+ + H2O <=> 2-Oxoglutarate + NADH + H+ (R11768, EC 1.2.1.-). Catalysed by alpha-ketoglutaric semialdehyde dehydrogenase: EGT29_15730, EGT29_26820.
- D-Ribulose 5-phosphate <=> D-Xylulose 5-phosphate (R01529, EC 5.1.3.1). Catalysed by ribulose-phosphate 3-epimerase: EGT29_23615.
- D-Ribulose 1-phosphate <=> Glycerone phosphate + Glycolaldehyde (R12696, EC 4.1.2.17). Catalysed by L-fuculose-phosphate aldolase: EGT29_02705, EGT29_28310.

This pathway is Pentose and glucuronate interconversions - Pigmentiphaga sp. H8.
KEGG pathway pig00040
Class: Metabolism > Carbohydrate metabolism
